Gluconeogenesis in Blastochloris viridis ATCC 19567

Genome GCF_001402875.1 (Alphaproteobacteria); 4 of 6 orthologous groups present.

- PpsA, Phosphoenolpyruvate synthase/pyruvate phosphate dikinase (COG0574; EC 2.7.9.1;EC 2.7.9.2): BVIR_RS09715 (WP_055037487.1, 892 aa)
  pyruvate + phosphate + ATP = phosphoenolpyruvate + AMP + diphosphate + H(+); pyruvate + ATP + H2O = phosphoenolpyruvate + AMP + phosphate + 2 H(+)
- PckG, Phosphoenolpyruvate carboxykinase, GTP-dependent (COG1274; EC 4.1.1.32): BVIR_RS14910 (WP_055038353.1, 618 aa)
  oxaloacetate + GTP = phosphoenolpyruvate + GDP + CO2
- Fbp, Fructose-1,6-bisphosphatase (COG0158; EC 3.1.3.11): BVIR_RS02865 (WP_055036349.1, 352 aa)
  beta-D-fructose 1,6-bisphosphate + H2O = beta-D-fructose 6-phosphate + phosphate
- SuhB, Archaeal fructose-1,6-bisphosphatase (COG0483; EC 3.1.3.11): BVIR_RS01150 (WP_055036077.1, 262 aa), BVIR_RS03675 (WP_055036481.1, 274 aa), BVIR_RS12455 (WP_055037949.1, 260 aa)
  beta-D-fructose 1,6-bisphosphate + H2O = beta-D-fructose 6-phosphate + phosphate
Not found in this genome: PckA (COG1866), FbpC (COG3855)
